Organism: Thetidibacter halocola. Proteins placed by automatic annotation (unreviewed entries).

Member: tRNA-guanosine(34) preQ1 transglycosylase (EC 2.4.2.29). Genes: tgt (KB874_09200, A0A8J7WFQ9)
  7-aminomethyl-7-carbaguanine + guanosine(34) in tRNA = 7-aminomethyl-7-carbaguanosine(34) in tRNA + guanine [RHEA:24104]
Member: S-adenosylmethionine:tRNA ribosyltransferase-isomerase (EC 2.4.99.17). Genes: queA (KB874_07375, A0A8J7WAH5)
  7-aminomethyl-7-carbaguanosine(34) in tRNA + S-adenosyl-L-methionine = epoxyqueuosine(34) in tRNA + adenine + L-methionine + 2 H(+) [RHEA:32155]
Member: epoxyqueuosine reductase (EC 1.17.99.6). Genes: queG (KB874_20235, A0A8J7WJX0)
  epoxyqueuosine(34) in tRNA + AH2 = queuosine(34) in tRNA + A + H2O [RHEA:32159]

Pathway: tRNA-queuosine biosynthesis (trna modification) in Thetidibacter halocola.
